L-phenylalanine biosynthesis in Anaerobutyricum hallii

Class: Amino-acid biosynthesis. Proteins placed by automatic annotation (unreviewed entries).

Sub-pathway: phenylpyruvate from prephenate
Step 1 of 1: prephenate dehydratase (EC 4.2.1.51); chorismate mutase (EC 5.4.99.5). Genes: EHLA_1305 (A0A285PQZ4), DW833_14075 (A0A374NUP8)
  prephenate + H(+) = 3-phenylpyruvate + CO2 + H2O [RHEA:21648]
  chorismate = prephenate [RHEA:13897]

Not placed at a step:
Other members. Genes: EHLA_1163 (A0A285PV56), DW833_14530 (A0A414B2B1)
